A KEGG organism pathway
Organism: Nocardiopsis eucommiae (Prokaryotes > Bacteria > Actinomycetota > Nocardiopsis)
The steps and any description are KEGG's general ones. This genome's genes are matched to them by orthology.

Genes:
  recR (KGD82_27005): recombination mediator RecR [K06187]
  recA (KGD82_19650): recombinase RecA [K03553]
  ruvA (KGD82_18760): Holliday junction branch migration protein RuvA [K03550]
  ruvB (KGD82_18755): Holliday junction branch migration DNA helicase RuvB [K03551; EC 5.6.2.4]
  ruvC (KGD82_18765): crossover junction endodeoxyribonuclease RuvC [K01159; EC 3.1.21.10]
  recG (KGD82_22345): ATP-dependent DNA helicase RecG [K03655; EC 5.6.2.4]
  dnaN (KGD82_00205): DNA polymerase III subunit beta [K02338; EC 2.7.7.7]
  holA (KGD82_19550): DNA polymerase III subunit delta [K02340; EC 2.7.7.7]
  KGD82_24655: DNA polymerase III subunit delta' [K02341; EC 2.7.7.7]
  KGD82_21630: 3'-5' exonuclease [K02342; EC 2.7.7.7]
  KGD82_14015: 3'-5' exoribonuclease [K02342; EC 2.7.7.7]

The pathway described above: Homologous recombination - Nocardiopsis eucommiae
KEGG pathway nec03440
Class: Genetic Information Processing > Replication and repair
